A KEGG organism pathway
Organism: Paramacrobiotus metropolitanus (Eukaryotes > Animals > other Ecdysozoa > Tardigrades)
Derived from the reference map by orthology, which does not show that the pathway is active here.
Only part of this genome's gene assignments is listed here.

## Reaction sequence 1 (genes listed for only part of it)
(1) L-Ornithine <=> L-Glutamate 5-semialdehyde. L-Ornithine + 2-Oxoglutarate <=> L-Glutamate 5-semialdehyde + L-Glutamate (R00667, EC 2.6.1.13). Catalysed by ornithine--oxo-acid transaminase: 129587203, 129587204.
(2) L-Glutamate 5-semialdehyde <=> (S)-1-Pyrroline-5-carboxylate. L-Glutamate 5-semialdehyde <=> (S)-1-Pyrroline-5-carboxylate + H2O (R03314). Non-enzymatic.
(3) (S)-1-Pyrroline-5-carboxylate <=> L-Proline. L-Proline + NAD+ <=> (S)-1-Pyrroline-5-carboxylate + NADH + H+ (R01248, EC 1.5.1.2). Catalysed by pyrroline-5-carboxylate reductase: 129586299. Alternatively: L-Proline + NADP+ <=> (S)-1-Pyrroline-5-carboxylate + NADPH + H+ (R01251, EC 1.5.1.2). Catalysed by pyrroline-5-carboxylate reductase: 129586299.
(4) L-Proline => (S)-1-Pyrroline-5-carboxylate. Reaction R01253.

## Reaction sequence 2
(1) L-Arginine => L-Ornithine. L-Arginine + H2O <=> L-Ornithine + Urea (R00551, EC 3.5.3.1). Catalysed by arginase: 129587596.
(2) L-Ornithine => Putrescine. L-Ornithine <=> Putrescine + CO2 (R00670, EC 4.1.1.17). Catalysed by ornithine decarboxylase: 129582012, 129582266.

## Further reactions
- S-Adenosyl-L-methionine => S-Adenosylmethioninamine. S-Adenosyl-L-methionine + H+ <=> S-Adenosylmethioninamine + CO2 (R00178, EC 4.1.1.50). Catalysed by S-adenosylmethionine decarboxylase: 129600699.
- N4-Acetylaminobutanal => 4-Acetamidobutanoate. N4-Acetylaminobutanal + NAD+ + H2O <=> 4-Acetamidobutanoate + NADH + H+ (R05050, EC 1.2.1.3). Catalysed by aldehyde dehydrogenase (NAD+): 129580640, 129587475, 129599499; aldehyde dehydrogenase family 7 member A1: 129588910.
- L-Glutamate 5-semialdehyde => L-Glutamate. L-Glutamate 5-semialdehyde + NADP+ + H2O <=> L-Glutamate + NADPH + H+ (R13148, EC 1.2.1.88). Catalysed by 1-pyrroline-5-carboxylate dehydrogenase: 129598336.
- L-Arginine => L-Arginine phosphate. ATP + L-Arginine <=> ADP + L-Arginine phosphate (R00554, EC 2.7.3.3). Catalysed by arginine kinase: 129581624.
- L-Arginine => N(omega)-Hydroxyarginine. L-Arginine + Oxygen + NADPH + H+ <=> N(omega)-Hydroxyarginine + NADP+ + H2O (R00558, EC 1.14.13.39). Catalysed by nitric-oxide synthase, brain: 129580705, 129585738.
- N(omega)-Hydroxyarginine => Nitric oxide. NADPH + 2 N(omega)-Hydroxyarginine + 2 Oxygen + H+ <=> NADP+ + 2 Nitric oxide + 2 L-Citrulline + 2 H2O (R00111, EC 1.14.13.39). Catalysed by nitric-oxide synthase, brain: 129580705, 129585738.
- 4-Aminobutyraldehyde => 4-Aminobutanoate. 4-Aminobutyraldehyde + NADP+ + H2O <=> 4-Aminobutanoate + NADPH + H+ (R01986, EC 1.2.1.3). Catalysed by aldehyde dehydrogenase (NAD+): 129580640, 129587475, 129599499; aldehyde dehydrogenase family 7 member A1: 129588910.
- 4-Aminobutyraldehyde => 4-Aminobutanoate. 4-Aminobutyraldehyde + NAD+ + H2O <=> 4-Aminobutanoate + NADH + H+ (R02549, EC 1.2.1.3). Catalysed by aldehyde dehydrogenase (NAD+): 129580640, 129587475, 129599499; aldehyde dehydrogenase family 7 member A1: 129588910.
- Putrescine => N-Acetylputrescine. Acetyl-CoA + Putrescine <=> CoA + N-Acetylputrescine (R01154, EC 2.3.1.57). Catalysed by diamine N-acetyltransferase: 129583201.
- Spermine => Spermidine. Spermine + Oxygen + H2O <=> Spermidine + 3-Aminopropanal + Hydrogen peroxide (R09076, EC 1.5.3.16). Catalysed by spermine oxidase: 129584586.
- Creatinine => N-Methylhydantoin. Creatinine + H2O <=> N-Methylhydantoin + Ammonia (R02922, EC 3.5.4.21). Catalysed by cytosine/creatinine deaminase: 129593547, 129593548.
- L-Glutamate 5-semialdehyde => L-Glutamate. L-Glutamate 5-semialdehyde + NAD+ + H2O <=> L-Glutamate + NADH + H+ (R00245, EC 1.2.1.88). Catalysed by 1-pyrroline-5-carboxylate dehydrogenase: 129598336.
- (S)-1-Pyrroline-5-carboxylate => L-Glutamate. (S)-1-Pyrroline-5-carboxylate + NAD+ + 2 H2O <=> L-Glutamate + NADH + H+ (R00707, EC 1.2.1.88). Catalysed by 1-pyrroline-5-carboxylate dehydrogenase: 129598336.
- L-1-Pyrroline-3-hydroxy-5-carboxylate => Hydroxyproline. Hydroxyproline + NAD+ <=> L-1-Pyrroline-3-hydroxy-5-carboxylate + NADH + H+ (R03291, EC 1.5.1.2). Catalysed by pyrroline-5-carboxylate reductase: 129586299.
- L-1-Pyrroline-3-hydroxy-5-carboxylate => Hydroxyproline. Hydroxyproline + NADP+ <=> L-1-Pyrroline-3-hydroxy-5-carboxylate + NADPH + H+ (R03293, EC 1.5.1.2). Catalysed by pyrroline-5-carboxylate reductase: 129586299.
- L-4-Hydroxyglutamate semialdehyde => L-erythro-4-Hydroxyglutamate. L-erythro-4-Hydroxyglutamate + NADH + H+ <=> L-4-Hydroxyglutamate semialdehyde + NAD+ + H2O (R05051, EC 1.2.1.88). Catalysed by 1-pyrroline-5-carboxylate dehydrogenase: 129598336.
- L-erythro-4-Hydroxyglutamate => (4R)-4-Hydroxy-2-oxoglutarate. L-erythro-4-Hydroxyglutamate + 2-Oxoglutarate <=> (4R)-4-Hydroxy-2-oxoglutarate + L-Glutamate (R05052, EC 2.6.1.1). Catalysed by aspartate aminotransferase, cytoplasmic: 129591942; aspartate aminotransferase, mitochondrial: 129598368.
- L-1-Pyrroline-3-hydroxy-5-carboxylate => L-erythro-4-Hydroxyglutamate. L-1-Pyrroline-3-hydroxy-5-carboxylate + NAD+ + 2 H2O <=> L-erythro-4-Hydroxyglutamate + NADH + H+ (R04444, EC 1.2.1.88). Catalysed by 1-pyrroline-5-carboxylate dehydrogenase: 129598336.
- L-1-Pyrroline-3-hydroxy-5-carboxylate => L-erythro-4-Hydroxyglutamate. L-1-Pyrroline-3-hydroxy-5-carboxylate + NADP+ + 2 H2O <=> L-erythro-4-Hydroxyglutamate + NADPH + H+ (R04445, EC 1.2.1.88). Catalysed by 1-pyrroline-5-carboxylate dehydrogenase: 129598336.
- Peptide => L-Proline. Peptide + H2O <=> L-Proline + Peptide (R00135, EC 3.4.11.5). Catalysed by proline iminopeptidase: 129602100; cytosol aminopeptidase: 129581095.

The pathway described above: Arginine and proline metabolism - Paramacrobiotus metropolitanus
KEGG pathway pmeo00330
Class: Metabolism > Amino acid metabolism

## Modules complete in this genome
- Polyamine biosynthesis, arginine => ornithine => putrescine (M00134)
- Proline metabolism (M00972)
